A KEGG organism pathway
Organism: Vreelandella titanicae (Prokaryotes > Bacteria > other Gammaproteobacteria > Vreelandella)
Projected from a reference pathway through KEGG orthologs, so not all of it need apply to this organism.
Only part of this genome's gene assignments is listed here.

[Reaction sequence 1]
(1) Acetyl-CoA <=> Acetyl phosphate. Acetyl-CoA + Orthophosphate <=> CoA + Acetyl phosphate (R00230, EC 2.3.1.8). Catalysed by phosphate acetyltransferase: pta (HZS52_22825).
(2) Acetyl phosphate <=> Acetate. ATP + Acetate <=> ADP + Acetyl phosphate (R00315, EC 2.7.2.1). Catalysed by acetate kinase: HZS52_22820.

[Reaction sequence 2 (genes listed for only part of it)]
(1) Acetyl-CoA => Pyruvate. Reaction R01196 or R10866.
(2) Pyruvate => Phosphoenolpyruvate. ATP + Pyruvate + H2O <=> AMP + Phosphoenolpyruvate + Orthophosphate (R00199, EC 2.7.9.2). Catalysed by pyruvate, water dikinase: ppsA (HZS52_15885).
(3) Phosphoenolpyruvate => Oxaloacetate. Orthophosphate + Oxaloacetate <=> H2O + Phosphoenolpyruvate + CO2 (R00345, EC 4.1.1.31). Catalysed by phosphoenolpyruvate carboxylase: ppc (HZS52_18725).
(4) Oxaloacetate => (S)-Malate. (S)-Malate + NAD+ <=> Oxaloacetate + NADH + H+ (R00342, EC 1.1.1.37). Catalysed by malate dehydrogenase: HZS52_20680.
(5) (S)-Malate <=> Fumarate. (S)-Malate <=> Fumarate + H2O (R01082, EC 4.2.1.2). Catalysed by fumarate hydratase, class I: HZS52_17045; fumarate hydratase, class II: HZS52_15750.
(6) Fumarate <=> Succinate. Quinone + Succinate <=> Hydroquinone + Fumarate (R02164, EC 1.3.5.1). Catalysed by succinate dehydrogenase flavoprotein subunit: HZS52_21980; succinate dehydrogenase iron-sulfur subunit: HZS52_21975; succinate dehydrogenase cytochrome b subunit: sdhC (HZS52_21990); succinate dehydrogenase membrane anchor subunit: sdhD (HZS52_21985).
(7) Succinate => Succinyl-CoA. ATP + Succinate + CoA <=> ADP + Orthophosphate + Succinyl-CoA (R00405, EC 6.2.1.5). Catalysed by succinyl-CoA synthetase alpha subunit: sucD (HZS52_21950); succinyl-CoA synthetase beta subunit: sucC (HZS52_21955).
(8) Succinyl-CoA => 2-Oxoglutarate. Reaction R01197.
(9) 2-Oxoglutarate => Isocitrate. Isocitrate + NADP+ <=> 2-Oxoglutarate + CO2 + NADPH + H+ (R00267, EC 1.1.1.42). Catalysed by isocitrate dehydrogenase: HZS52_21725.
(10) Isocitrate => cis-Aconitate. Isocitrate <=> cis-Aconitate + H2O (R01900, EC 4.2.1.3). Catalysed by aconitate hydratase: acnA (HZS52_09590); aconitate hydratase 2 / 2-methylisocitrate dehydratase: acnB (HZS52_15905).
(11) cis-Aconitate => Citrate. Citrate <=> cis-Aconitate + H2O (R01325, EC 4.2.1.3). Catalysed by aconitate hydratase: acnA; aconitate hydratase 2 / 2-methylisocitrate dehydratase: acnB.
(12) Citrate => (3S)-Citryl-CoA. Reaction R01322.
(13) (3S)-Citryl-CoA => Oxaloacetate + Acetyl-CoA. Reaction R00354.

[Further reactions]
* Acetyl-CoA => Malonyl-CoA. ATP + Acetyl-CoA + HCO3- <=> ADP + Orthophosphate + Malonyl-CoA (R00742, EC 6.4.1.2). Catalysed by acetyl-CoA carboxylase, biotin carboxylase subunit: accC (HZS52_17935); acetyl-CoA carboxylase carboxyl transferase subunit alpha: accA (HZS52_01360); acetyl-CoA carboxylase carboxyl transferase subunit beta: HZS52_15635; acetyl-CoA carboxylase biotin carboxyl carrier protein: HZS52_17930.
* (S)-Methylmalonyl-CoA => (R)-Methylmalonyl-CoA. (R)-Methylmalonyl-CoA <=> (S)-Methylmalonyl-CoA (R02765, EC 5.1.99.1). Catalysed by methylmalonyl-CoA/ethylmalonyl-CoA epimerase: HZS52_05125.
* Acetoacetyl-CoA => Acetyl-CoA. 2 Acetyl-CoA <=> CoA + Acetoacetyl-CoA (R00238, EC 2.3.1.9). Catalysed by acetyl-CoA C-acetyltransferase: HZS52_02435, HZS52_14060, bktB (HZS52_14160), HZS52_17615.
* 10-Formyltetrahydrofolate => 5,10-Methenyltetrahydrofolate. 5,10-Methenyltetrahydrofolate + H2O <=> 10-Formyltetrahydrofolate + H+ (R01655, EC 3.5.4.9). Catalysed by methylenetetrahydrofolate dehydrogenase (NADP+) / methenyltetrahydrofolate cyclohydrolase: folD (HZS52_17120).
* 5,10-Methenyltetrahydrofolate => 5,10-Methylenetetrahydrofolate. 5,10-Methylenetetrahydrofolate + NADP+ <=> 5,10-Methenyltetrahydrofolate + NADPH (R01220, EC 1.5.1.5). Catalysed by methylenetetrahydrofolate dehydrogenase (NADP+) / methenyltetrahydrofolate cyclohydrolase: folD.
* 5,10-Methylenetetrahydrofolate => 5-Methyltetrahydrofolate. 5-Methyltetrahydrofolate + NAD+ <=> 5,10-Methylenetetrahydrofolate + NADH + H+ (R07168, EC 1.5.1.54). Catalysed by methylenetetrahydrofolate reductase (NADH): metF (HZS52_04070).
* Acetate => Acetyl-CoA. ATP + Acetate + CoA <=> AMP + Diphosphate + Acetyl-CoA (R00235, EC 6.2.1.1). Catalysed by acetyl-CoA synthetase: acs (HZS52_10365), HZS52_14070.

Name of this pathway: Carbon fixation pathways in prokaryotes - Vreelandella titanicae
KEGG pathway htt00720
Class: Metabolism > Energy metabolism

[Modules complete in this genome]
* Phosphate acetyltransferase-acetate kinase pathway, acetyl-CoA => acetate (M00579)
